IMP biosynthesis via de novo pathway in Pedobacter frigiditerrae

Class: Purine metabolism. Proteins placed by automatic annotation (unreviewed entries).

Sub-pathway: IMP from 5-formamido-1-(5-phospho-D-ribosyl)imidazole-4-carboxamide
Step 1 of 1: IMP cyclohydrolase (EC 3.5.4.10); phosphoribosylaminoimidazolecarboxamide formyltransferase (EC 2.1.2.3). Genes: purH (EZ428_22920, A0A4R0MKP3)
  IMP + H2O = 5-formamido-1-(5-phospho-D-ribosyl)imidazole-4-carboxamide [RHEA:18445]
  (6R)-10-formyltetrahydrofolate + 5-amino-1-(5-phospho-beta-D-ribosyl)imidazole-4-carboxamide = 5-formamido-1-(5-phospho-D-ribosyl)imidazole-4-carboxamide + (6S)-5,6,7,8-tetrahydrofolate [RHEA:22192]

Sub-pathway: N(1)-(5-phospho-D-ribosyl)glycinamide from 5-phospho-alpha-D-ribose 1-diphosphate
Step 2 of 2: phosphoribosylamine--glycine ligase (EC 6.3.4.13). Genes: purD (EZ428_00865, A0A4R0N4Y4)
  5-phospho-beta-D-ribosylamine + glycine + ATP = N(1)-(5-phospho-beta-D-ribosyl)glycinamide + ADP + phosphate + H(+) [RHEA:17453]

Sub-pathway: N(2)-formyl-N(1)-(5-phospho-D-ribosyl)glycinamide from N(1)-(5-phospho-D-ribosyl)glycinamide (10-formyl THF route)
Step 1 of 1: phosphoribosylglycinamide formyltransferase 1 (EC 2.1.2.2). Genes: purN (EZ428_22915, A0A4R0MLJ9)
  N(1)-(5-phospho-beta-D-ribosyl)glycinamide + (6R)-10-formyltetrahydrofolate = N(2)-formyl-N(1)-(5-phospho-beta-D-ribosyl)glycinamide + (6S)-5,6,7,8-tetrahydrofolate + H(+) [RHEA:15053]

Sub-pathway: 5-amino-1-(5-phospho-D-ribosyl)imidazole from N(2)-formyl-N(1)-(5-phospho-D-ribosyl)glycinamide
Step 1 of 2: phosphoribosylformylglycinamidine synthase (EC 6.3.5.3). Genes: purL (EZ428_15300, A0A4R0MQE8)
  N(2)-formyl-N(1)-(5-phospho-beta-D-ribosyl)glycinamide + L-glutamine + ATP + H2O = 2-formamido-N(1)-(5-O-phospho-beta-D-ribosyl)acetamidine + L-glutamate + ADP + phosphate + H(+) [RHEA:17129]
Step 2 of 2: phosphoribosylformylglycinamidine cyclo-ligase (EC 6.3.3.1). Genes: EZ428_08925 (A0A4R0MX57)
  2-formamido-N(1)-(5-O-phospho-beta-D-ribosyl)acetamidine + ATP = 5-amino-1-(5-phospho-beta-D-ribosyl)imidazole + ADP + phosphate + H(+) [RHEA:23032]

Sub-pathway: 5-amino-1-(5-phospho-D-ribosyl)imidazole-4-carboxylate from 5-amino-1-(5-phospho-D-ribosyl)imidazole (N5-CAIR route)
Step 1 of 2: 5-(carboxyamino)imidazole ribonucleotide synthase (EC 6.3.4.18). Genes: purK (EZ428_14765, A0A4R0MTV6)
  5-amino-1-(5-phospho-beta-D-ribosyl)imidazole + hydrogencarbonate + ATP = 5-carboxyamino-1-(5-phospho-D-ribosyl)imidazole + ADP + phosphate + 2 H(+) [RHEA:19317]
Step 2 of 2: 5-(carboxyamino)imidazole ribonucleotide mutase (EC 5.4.99.18). Genes: purE (EZ428_14770, A0A4R0MTZ2)
  5-carboxyamino-1-(5-phospho-D-ribosyl)imidazole + H(+) = 5-amino-1-(5-phospho-D-ribosyl)imidazole-4-carboxylate [RHEA:13193]

Sub-pathway: 5-amino-1-(5-phospho-D-ribosyl)imidazole-4-carboxamide from 5-amino-1-(5-phospho-D-ribosyl)imidazole-4-carboxylate
Step 1 of 2: phosphoribosylaminoimidazolesuccinocarboxamide synthase (EC 6.3.2.6). Genes: purC (EZ428_14970, A0A4R0MTZ6)
  5-amino-1-(5-phospho-D-ribosyl)imidazole-4-carboxylate + L-aspartate + ATP = (2S)-2-[5-amino-1-(5-phospho-beta-D-ribosyl)imidazole-4-carboxamido]succinate + ADP + phosphate + 2 H(+) [RHEA:22628]
Step 2 of 2: adenylosuccinate lyase (EC 4.3.2.2). Genes: EZ428_08755 (A0A4R0MX43)
  N(6)-(1,2-dicarboxyethyl)-AMP = fumarate + AMP [RHEA:16853]
  (2S)-2-[5-amino-1-(5-phospho-beta-D-ribosyl)imidazole-4-carboxamido]succinate = 5-amino-1-(5-phospho-beta-D-ribosyl)imidazole-4-carboxamide + fumarate [RHEA:23920]

Sub-pathway: formate from 10-formyl-5,6,7,8-tetrahydrofolate
Step 1 of 1: formyltetrahydrofolate deformylase (EC 3.5.1.10). Genes: purU (EZ428_03080, A0A4R0N201)
  (6R)-10-formyltetrahydrofolate + H2O = (6S)-5,6,7,8-tetrahydrofolate + formate + H(+) [RHEA:19833]
